DTTP biosynthesis in Hydrogenophaga intermedia

Class: Pyrimidine metabolism. Proteins placed by automatic annotation (unreviewed entries).

Member: thymidylate synthase (EC 2.1.1.45). Genes: thyA (BN948_04456, A0A1L1PXH1)
  dUMP + (6R)-5,10-methylene-5,6,7,8-tetrahydrofolate = 7,8-dihydrofolate + dTMP [RHEA:12104]
